Lipoate biosynthesis in Propionimicrobium PCR01-08-3

Genome GCF_030286045.1 (Actinomycetota); 3 of 3 orthologous groups present.

- LipA, Lipoate synthase (COG0320; EC 2.8.1.8): QQ658_RS03875 (WP_286026357.1, 334 aa)
- LipB, Lipoate-protein ligase B (COG0321; EC 2.3.1.181): QQ658_RS03870 (WP_286026356.1, 282 aa)
- LplA, Lipoate-protein ligase A (COG0095; EC 6.3.1.20): QQ658_RS05625 (WP_286026677.1, 381 aa)
